Organism: Alkalimarinus coralli SCSIO 12638, genome GCF_023650495.1 (Gammaproteobacteria); 10 of 11 orthologous groups of one pathway present.

- IlvA, Threonine deaminase (COG1171; EC 4.3.1.19): MY524_RS07565 (WP_250655281.1, 506 aa)
  L-threonine = 2-oxobutanoate + NH4(+)
- IlvB, Acetolactate synthase large subunit (COG0028; EC 2.2.1.6): MY524_RS05140 (WP_250654827.1, 574 aa), MY524_RS12180 (WP_250656148.1, 591 aa), MY524_RS15670 (WP_250658867.1, 572 aa), MY524_RS16525 (WP_250656957.1, 552 aa)
  2 pyruvate + H(+) = (2S)-2-acetolactate + CO2
- IlvH, Acetolactate synthase small subunit (COG0440; EC 2.2.1.6): MY524_RS15675 (WP_250656800.1, 163 aa)
  2 pyruvate + H(+) = (2S)-2-acetolactate + CO2
- IlvC, Ketol-acid reductoisomerase (COG0059; EC 1.1.1.86): MY524_RS15680 (WP_250656801.1, 336 aa)
  (1) (2R)-2,3-dihydroxy-3-methylbutanoate + NADP(+) = (2S)-2-acetolactate + NADPH + H(+). (2) (2R,3R)-2,3-dihydroxy-3-methylpentanoate + NADP(+) = (S)-2-ethyl-2-hydroxy-3-oxobutanoate + NADPH + H(+)
- IlvD, Dihydroxyacid dehydratase (COG0129; EC 4.2.1.9): MY524_RS01500 (WP_250658217.1, 601 aa), MY524_RS15995 (WP_250656860.1, 614 aa)
  (2R)-2,3-dihydroxy-3-methylbutanoate = 3-methyl-2-oxobutanoate + H2O
- LeuA, Isopropylmalate synthase (COG0119; EC 2.3.3.13): MY524_RS01295 (WP_250658177.1, 296 aa), MY524_RS12395 (WP_250656190.1, 562 aa), MY524_RS15720 (WP_250656806.1, 515 aa)
  3-methyl-2-oxobutanoate + acetyl-CoA + H2O = (2S)-2-isopropylmalate + CoA + H(+)
- LeuC, 3-isopropylmalate dehydratase large subunit (COG0065; EC 4.2.1.33): MY524_RS02310 (WP_250658365.1, 472 aa)
  (2R,3S)-3-isopropylmalate = (2S)-2-isopropylmalate
- LeuD, 3-isopropylmalate dehydratase small subunit (COG0066; EC 4.2.1.33): MY524_RS02305 (WP_250658364.1, 215 aa)
  (2R,3S)-3-isopropylmalate = (2S)-2-isopropylmalate
- IlvE, Branched-chain amino acid aminotransferase (COG0115; EC 2.6.1.42): MY524_RS00120 (WP_256470554.1, 287 aa), MY524_RS16080 (WP_250656877.1, 285 aa)
  L-leucine + 2-oxoglutarate = 4-methyl-2-oxopentanoate + L-glutamate
- AspB, Alanine aminotransferase (COG0436; EC 2.6.1.2): MY524_RS00465 (WP_250658024.1, 404 aa), MY524_RS18125 (WP_250657265.1, 395 aa), MY524_RS19020 (WP_250657429.1, 413 aa), MY524_RS20795 (WP_250657764.1, 394 aa)
  L-alanine + 2-oxoglutarate = pyruvate + L-glutamate
Not found in this genome: TyrB (COG1448)

Pathway or system: Isoleucine, leucine, valine biosynthesis.
